AGORA2 Sediminibacterium salmoneum NBRC 103935: Phenylalanine metabolism
Organism: Sediminibacterium salmoneum NBRC 103935
11 reactions and 10 genes.

reaction | equation | compartment | EC | gene rule | PMID
3-deoxy-D-arabino-heptulosonate 7-phosphate synthetase | D-Erythrose 4-phosphate + H2O + Phosphoenolpyruvate => 2-Dehydro-3-deoxy-D-arabino-heptonate 7-phosphate + phosphate | cytosol | 4.1.2.15 | unknown genes and P767_RS0102195 | -
3-dehydroquinate synthase | 2-Dehydro-3-deoxy-D-arabino-heptonate 7-phosphate => 3-Dehydroquinate + phosphate | cytosol | 4.2.3.4 | P767_RS0102200 | -
3-dehydroquinate dehydratase, irreversible | 3-Dehydroquinate => 3-Dehydroshikimate + H2O | cytosol | 4.2.1.10 | P767_RS0103125 | -
shikimate dehydrogenase | 3-Dehydroshikimate + H+ + NADPH <=> NADP+ + Shikimate | cytosol | 1.1.1.25 | P767_RS0106915 | -
shikimate kinase | ATP + Shikimate => ADP + H+ + Shikimate 5-phosphate | cytosol | 2.7.1.71 | - | -
3-phosphoshikimate 1-carboxyvinyltransferase | Phosphoenolpyruvate + Shikimate 5-phosphate <=> 5-O-(1-Carboxyvinyl)-3-phosphoshikimate + phosphate | cytosol | 2.5.1.19 | P767_RS15365 | -
chorismate synthase | 5-O-(1-Carboxyvinyl)-3-phosphoshikimate => chorismate + phosphate | cytosol | 4.2.3.5 | P767_RS0102210 | -
L-arogenate:2-oxoglutarate aminotransferase | L-Arogenate + Oxaloacetate <=> L-aspartate + Prephenate | cytosol | 2.6.1.57 | P767_RS0102180 | -
prephenate dehydratase | H+ + Prephenate => CO2 + H2O + keto-phenylpyruvate | cytosol | 4.2.1.51 | P767_RS0102175 | -
Phenylalanine Transaminase | 2-Oxoglutarate + L-phenylalanine <=> L-glutamate + keto-phenylpyruvate | cytosol | 2.6.1.1, 2.6.1.42, 2.6.1.5, 2.6.1.57, 2.6.1.58, 2.6.1.9 | P767_RS0102180 or (unknown gene and P767_RS0103345) | -
Phenylpyruvate:Oxygen Oxidoreductase (Hydroxylating, Decarboxylating) | O2 + keto-phenylpyruvate => 2-Hydroxyphenylacetate + CO2 | cytosol | 1.13.11.27 | P767_RS0105095 | -